DTDP-L-rhamnose biosynthesis in Rhodopseudomonas rhenobacensis

Class: Carbohydrate biosynthesis. Proteins placed by automatic annotation (unreviewed entries).

Member: dTDP-4-dehydrorhamnose 3,5-epimerase (EC 5.1.3.13). Genes: HNR60_001768 (A0A7W8DZM8)
  dTDP-4-dehydro-6-deoxy-alpha-D-glucose = dTDP-4-dehydro-beta-L-rhamnose [RHEA:16969]
Member: dTDP-4-dehydrorhamnose reductase (EC 1.1.1.133). Genes: HNR60_001770 (A0A7W7Z2W4)
  dTDP-beta-L-rhamnose + NADP(+) = dTDP-4-dehydro-beta-L-rhamnose + NADPH + H(+) [RHEA:21796]
